FAD biosynthesis in Anaerobranca gottschalkii DSM 13577

Class: Cofactor biosynthesis. Proteins placed by automatic annotation (unreviewed entries).

Sub-pathway: FAD from FMN
Step 1 of 1: FAD synthase (EC 2.7.7.2); riboflavin kinase (EC 2.7.1.26). Genes: SAMN03080614_100756 (A0A1H9Z8Y9)
  FMN + ATP + H(+) = FAD + diphosphate [RHEA:17237]
  riboflavin + ATP = FMN + ADP + H(+) [RHEA:14357]
